UMP biosynthesis via salvage pathway in Marinobacter excellens LAMA 842

Class: Pyrimidine metabolism. Proteins placed by automatic annotation (unreviewed entries).

Sub-pathway: UMP from uracil
Step 1 of 1: uracil phosphoribosyltransferase (EC 2.4.2.9). Genes: upp (J122_1740, A0A137SCQ8)
  UMP + diphosphate = 5-phospho-alpha-D-ribose 1-diphosphate + uracil [RHEA:13017]
